Organism: Acer truncatum
Source: MapMan bin assignment (PLAZA 5.0)

Component MSI1 (1):
Atru.chr11.1239

Component FIE (1):
Atru.chr2.3209

Component EMF2/VRN2/FIS2 (3):
Atru.chr1.1562, Atru.chr1.1554, Atru.chr9.1241

Catalytic component CLF/SWN/MEA (3):
Atru.chr3.285, Atru.chr3.297, Atru.chr5.989

MapMan bin: Chromatin organisation > post-translational histone modification > histone lysine methylation > class-I histone methyltransferase activities > PRC2 histone methylation complex > VRN/FIS/EMF core subcomplexes
Identifier: 12.3.3.2.1.1
Parent bin: Chromatin organisation > post-translational histone modification > histone lysine methylation > class-I histone methyltransferase activities > PRC2 histone methylation complex
Child terms with annotated genes: Chromatin organisation > post-translational histone modification > histone lysine methylation > class-I histone methyltransferase activities > PRC2 histone methylation complex > VRN/FIS/EMF core subcomplexes > component MSI1 (1); Chromatin organisation > post-translational histone modification > histone lysine methylation > class-I histone methyltransferase activities > PRC2 histone methylation complex > VRN/FIS/EMF core subcomplexes > component FIE (1); Chromatin organisation > post-translational histone modification > histone lysine methylation > class-I histone methyltransferase activities > PRC2 histone methylation complex > VRN/FIS/EMF core subcomplexes > component EMF2/VRN2/FIS2 (3); Chromatin organisation > post-translational histone modification > histone lysine methylation > class-I histone methyltransferase activities > PRC2 histone methylation complex > VRN/FIS/EMF core subcomplexes > catalytic component CLF/SWN/MEA (3)
